Steroid degradation in Burkholderia vietnamiensis (strain G4 / LMG 22486)
Subsystem of Path2Models BMID000000141232, a genome-scale metabolic model of Burkholderia vietnamiensis (strain G4 / LMG 22486). It holds 6 reactions and 2 genes.
The model assigns no subsystems; reactions are grouped by the KEGG pathway of their KEGG reaction, so a group may be only a fragment of its pathway. Arrows are two-way because the pipeline did not curate directions.

- H2O + 3-Hydroxy-5,9,17-trioxo-4,5:9,10-disecoandrosta-1(10),2-dien-4-oate ⇌ H(+) + 2-Hydroxy-cis-hex-2,4-dienoate + 9,17-dioxo-1,2,3,4,10,19-hexanorandrostan-5-oate in the intracellular. 4,5:9,10-diseco-3-hydroxy-5,9,17-trioxoandrosta-1(10),2-diene-4-oate hydrolase ( (2Z,4Z)-2-hydroxyhexa-2,4-dienoate-forming) (EC 3.7.1.17), encoded by MetaCyc_GJNA_5465_MONOMER.
- H(+) + 3-Hydroxy-5,9,17-trioxo-4,5:9,10-disecoandrosta-1(10),2-dien-4-oate ⇌ 3,4-dihydroxy-9,10-secoandrosta-1,3,5(10)-triene-9,17-dione + dioxygen in the intracellular. 3,4-Dihydroxy-9,10-secoandrosta-1,3,5(10)-triene-9,17-dione:oxygen 4,5-oxidoreductase (decyclizing) (EC 1.13.11.25), no gene assigned.
- H(+) + H2O + 3,4-dihydroxy-9,10-secoandrosta-1,3,5(10)-triene-9,17-dione + flavin mononucleotide ⇌ FMNH2 + dioxygen + 3-hydroxy-9,10-secoandrosta-1,3,5(10)-triene-9,17-dione in the intracellular. 3-hydroxy-9,10-secoandrosta-1,3,5(10)-triene-9,17-dione,FMNH2:oxygen oxidoreductase (EC 1.14.14.12), no gene assigned.
- 3-hydroxy-9,10-secoandrosta-1,3,5(10)-triene-9,17-dione ⇌ 9alpha-hydroxyandrosta-1,4-diene-3,17-dione in the intracellular. R09885, no gene assigned.
- H2O + 9alpha-hydroxyandrosta-1,4-diene-3,17-dione + NAD(+) ⇌ H(+) + NADH(2-) + androsta-1,4-diene-3,17-dione + dioxygen in the intracellular. androsta-1,4-diene-3,17-dione,NADH:oxygen oxidoreductase (9alpha-hydroxylating) (EC 1.14.13.142), encoded by MetaCyc_GJNA_313_MONOMER.
- androstenedione + an oxidized electron acceptor ⇌ AH2 + androsta-1,4-diene-3,17-dione in the intracellular. androstenedione:acceptor Delta1-oxidoreductase (EC 1.3.99.4), no gene assigned.